Organism: Aliidiomarina haloalkalitolerans. Proteins placed by automatic annotation (unreviewed entries).

Member: anhydro-N-acetylmuramic acid kinase (EC 2.7.1.170). Genes: anmK (CWE06_07040, A0A432VTJ3)
  1,6-anhydro-N-acetyl-beta-muramate + ATP + H2O = N-acetyl-D-muramate 6-phosphate + ADP + H(+) [RHEA:24952]
Member: UDP-N-acetylmuramate L-alanyl-gamma-D-glutamyl-meso-2,6-diaminoheptanedioate ligase (EC 6.3.2.45). Genes: mpl (CWE06_06920, A0A432VTV1)
  UDP-N-acetyl-alpha-D-muramate + L-alanyl-gamma-D-glutamyl-meso-2,6-diaminopimelate + ATP = UDP-N-acetyl-alpha-D-muramoyl-L-alanyl-gamma-D-glutamyl-meso-2,6-diaminopimelate + ADP + phosphate + H(+) [RHEA:29563]
Other members. Genes: nagZ (CWE06_03755, A0A432VZ81)

Pathway: peptidoglycan recycling (cell wall biogenesis) in Aliidiomarina haloalkalitolerans.
